Vesicle trafficking > post-Golgi trafficking > target membrane fusion > regulation > regulatory protein (VPS45)
Carica papaya, MapMan bin assignment (PLAZA 5.0)

Identifier: 22.3.5.2.1
Parent bin: Vesicle trafficking > post-Golgi trafficking > target membrane fusion > regulation

Genes assigned to this bin (2):
- Cpa.g.sc49.56
- Cpa.g.sc49.57
